Organism: Micromonospora taraxaci. Proteins placed by automatic annotation (unreviewed entries).

Sub-pathway: N-formimidoyl-L-glutamate from L-histidine
Step 1 of 3: histidine ammonia-lyase (EC 4.3.1.3). Genes: FHU34_115749 (A0A561W903)
  L-histidine = trans-urocanate + NH4(+) [RHEA:21232]
Step 2 of 3: urocanate hydratase (EC 4.2.1.49). Genes: hutU (FHU34_115745, A0A561W945)
  4-imidazolone-5-propanoate = trans-urocanate + H2O [RHEA:13101]
Step 3 of 3: imidazolonepropionase (EC 3.5.2.7). Genes: hutI (FHU34_115748, A0A561W901)
  4-imidazolone-5-propanoate + H2O = N-formimidoyl-L-glutamate [RHEA:23660]

Pathway: L-histidine degradation into L-glutamate (amino-acid degradation) in Micromonospora taraxaci.
